# Monobactam biosynthesis - Paracoccus zhejiangensis
KEGG pathway pzh00261
Organism: Paracoccus zhejiangensis (Prokaryotes > Bacteria > Alphaproteobacteria > Paracoccus)
Derived from the reference map by orthology, which does not show that the pathway is active here.
Class: Metabolism > Biosynthesis of other secondary metabolites

## Reactions
* L-Aspartate => 4-Phospho-L-aspartate. ATP + L-Aspartate <=> ADP + 4-Phospho-L-aspartate (R00480, EC 2.7.2.4). Catalysed by aspartate kinase: CX676_15500.
* Sulfate => Adenylyl sulfate. ATP + Sulfate <=> Diphosphate + Adenylyl sulfate (R00529, EC 2.7.7.4). Catalysed by sulfate adenylyltransferase: CX676_02015.
* Pyruvate + L-Aspartate 4-semialdehyde => (2S,4S)-4-Hydroxy-2,3,4,5-tetrahydrodipicolinate. L-Aspartate 4-semialdehyde + Pyruvate <=> (2S,4S)-4-Hydroxy-2,3,4,5-tetrahydrodipicolinate + H2O (R10147, EC 4.3.3.7). Catalysed by 4-hydroxy-tetrahydrodipicolinate synthase: CX676_02070, CX676_04290, CX676_13315, CX676_13390.
* (2S,4S)-4-Hydroxy-2,3,4,5-tetrahydrodipicolinate => 2,3,4,5-Tetrahydrodipicolinate. 2,3,4,5-Tetrahydrodipicolinate + NAD+ + H2O <=> (2S,4S)-4-Hydroxy-2,3,4,5-tetrahydrodipicolinate + NADH + H+ (R04198, EC 1.17.1.8). Catalysed by 4-hydroxy-tetrahydrodipicolinate reductase: CX676_13990.
* (2S,4S)-4-Hydroxy-2,3,4,5-tetrahydrodipicolinate => 2,3,4,5-Tetrahydrodipicolinate. 2,3,4,5-Tetrahydrodipicolinate + NADP+ + H2O <=> (2S,4S)-4-Hydroxy-2,3,4,5-tetrahydrodipicolinate + NADPH + H+ (R04199, EC 1.17.1.8). Catalysed by 4-hydroxy-tetrahydrodipicolinate reductase: CX676_13990.

## Other genes on the map
* CX676_14155: aspartate-semialdehyde dehydrogenase [K00133; EC 1.2.1.11]
